Organism: Amborella trichopoda
Source: MapMan bin assignment (PLAZA 5.0)

Genes assigned to this bin (3):
- ATR1134G081
- ATR0580G236
- ATR0693G051

MapMan bin: Coenzyme metabolism > iron-sulfur cluster assembly machinery > plastidial SUF system > transfer phase > scaffold protein (NFU1/2/3)
Identifier: 7.11.1.2.2
Parent bin: Coenzyme metabolism > iron-sulfur cluster assembly machinery > plastidial SUF system > transfer phase
